Lipoprotein biosynthesis (N-acyl transfer) in Photobacterium lutimaris

Class: Protein modification. Proteins placed by automatic annotation (unreviewed entries).

Member: apolipoprotein N-acyltransferase (EC 2.3.1.269). Genes: lnt (C9I99_18580, A0A2T3IUY7)
  N-terminal S-1,2-diacyl-sn-glyceryl-L-cysteinyl-[lipoprotein] + a glycerophospholipid = N-acyl-S-1,2-diacyl-sn-glyceryl-L-cysteinyl-[lipoprotein] + a 2-acyl-sn-glycero-3-phospholipid + H(+) [RHEA:48228]
